NADH dehydrogenase in Desulfobulbus oralis HOT041ORNL

Genome GCF_002952055.1 (Thermodesulfobacteriota); 11 of 15 orthologous groups present.

- NuoB, NADH:ubiquinone oxidoreductase 20 kD subunit (chain B) or related Fe-S oxidoreductase (COG0377; EC 7.1.1.2): CAY53_RS07005 (WP_181040461.1, 158 aa)
  a ubiquinone + NADH + 5 H(+)(in) = a ubiquinol + NAD(+) + 4 H(+)(out)
- NuoD, NADH:ubiquinone oxidoreductase 49 kD subunit (chain D) (COG0649; EC 7.1.1.2): CAY53_RS07015 (WP_245874755.1, 406 aa)
  a ubiquinone + NADH + 5 H(+)(in) = a ubiquinol + NAD(+) + 4 H(+)(out)
- NuoK, NADH:ubiquinone oxidoreductase subunit 11 or 4L (chain K) (COG0713; EC 7.1.1.2): CAY53_RS07035 (WP_017865737.1, 100 aa)
  a ubiquinone + NADH + 5 H(+)(in) = a ubiquinol + NAD(+) + 4 H(+)(out)
- NuoA, NADH:ubiquinone oxidoreductase subunit 3 (chain A) (COG0838; EC 7.1.1.2): CAY53_RS07000 (WP_017866714.1, 122 aa)
  a ubiquinone + NADH + 5 H(+)(in) = a ubiquinol + NAD(+) + 4 H(+)(out)
- NuoJ, NADH:ubiquinone oxidoreductase subunit 6 (chain J) (COG0839; EC 7.1.1.2): CAY53_RS07030 (WP_104936516.1, 189 aa)
  a ubiquinone + NADH + 5 H(+)(in) = a ubiquinol + NAD(+) + 4 H(+)(out)
- NuoC, NADH:ubiquinone oxidoreductase 27 kD subunit (chain C) (COG0852; EC 7.1.1.2): CAY53_RS07010 (WP_104936514.1, 200 aa)
  a ubiquinone + NADH + 5 H(+)(in) = a ubiquinol + NAD(+) + 4 H(+)(out)
- NuoH, NADH:ubiquinone oxidoreductase subunit 1 (chain H) (COG1005; EC 7.1.1.2): CAY53_RS07020 (WP_017865734.1, 321 aa)
  a ubiquinone + NADH + 5 H(+)(in) = a ubiquinol + NAD(+) + 4 H(+)(out)
- NuoN, NADH:ubiquinone oxidoreductase subunit 2 (chain N) (COG1007; EC 7.1.1.2): CAY53_RS07050 (WP_017865740.1, 487 aa), CAY53_RS09145 (WP_104936850.1, 466 aa)
  a ubiquinone + NADH + 5 H(+)(in) = a ubiquinol + NAD(+) + 4 H(+)(out)
- NuoM, NADH:ubiquinone oxidoreductase subunit 4 (chain M) (COG1008; EC 7.1.1.2): CAY53_RS07045 (WP_104936518.1, 499 aa), CAY53_RS09150 (WP_104936851.1, 502 aa)
  a ubiquinone + NADH + 5 H(+)(in) = a ubiquinol + NAD(+) + 4 H(+)(out)
- NuoL, Membrane H+-translocase/NADH:ubiquinone oxidoreductase subunit 5 (chain L)/Multisubunit Na+/H+ antiporter, MnhA subunit (COG1009; EC 7.1.1.2): CAY53_RS07040 (WP_104936517.1, 639 aa)
  a ubiquinone + NADH + 5 H(+)(in) = a ubiquinol + NAD(+) + 4 H(+)(out)
- NuoI, Formate hydrogenlyase subunit 6/NADH:ubiquinone oxidoreductase 23 kD subunit (chain I) (COG1143; EC 7.1.1.2): CAY53_RS07025 (WP_104936515.1, 211 aa)
  a ubiquinone + NADH + 5 H(+)(in) = a ubiquinol + NAD(+) + 4 H(+)(out)
Not found in this genome: NuoG (COG1034), NuoF (COG1894), NuoE (COG1905), NDUFA12 (COG3761)
